Propanoate metabolism in Haemophilus haemolyticus HK386
Subsystem of AGORA2 Haemophilus haemolyticus HK386, a genome-scale metabolic model of Haemophilus haemolyticus HK386, version 2.01. It holds 6 reactions and 15 genes.
Reactions are grouped by the subsystem they have in other AGORA2 strains.

1. 3-Hydroxypropionate Dehydrogenase, EC 1.1.1.59
   3-hydroxypropionate + NAD+ ⇌ H+ + 3-oxopropanoate + NADH  (cytoplasm)
   Genes: HMPREF1053_RS06410

2. 3-Oxopropanoate:NADP+ oxidoreductase (decarboxylating, CoA-acetylating)
   CoA + 3-oxopropanoate + NADP+ ⇌ H+ + Malonyl-CoA + NADPH  (cytoplasm)
   Genes: WP_005644692.1 or HMPREF1053_RS06390 or HMPREF1053_RS08140 or WP_005644082.1

3. Acetoacetyl Coenzyme A:Acetate Coa-Transferase, EC 6.2.1.16
   Acetoacetate + ATP + CoA → Acetoacetyl-CoA + AMP + Diphosphate  (cytoplasm)
   Genes: unknown gene and (HMPREF1053_RS02245 or WP_005646446.1 or WP_005645934.1 or HMPREF1053_RS02800)

4. 2-Oxobutanoate formate lyase, EC 2.3.1.54
   2-Oxobutanoate + CoA → Formate + Propanoyl-CoA  (cytoplasm)
   Genes: HMPREF1053_RS00060 or HMPREF1053_RS01820

5. Phosphate acetyltransferase, EC 2.3.1.8
   phosphate + Propanoyl-CoA → CoA + Propanoyl phosphate  (cytoplasm)
   Genes: WP_005646602.1 or HMPREF1053_RS01340

6. Propionate kinase, EC 2.7.2.1
   ADP + Propanoyl phosphate ⇌ ATP + Propionate  (cytoplasm)
   Genes: WP_005646616.1 or HMPREF1053_RS01345

Genes: HMPREF1053_RS06410, HMPREF1053_RS02245, WP_005646446.1, WP_005645934.1, HMPREF1053_RS02800, WP_005644692.1, HMPREF1053_RS06390, HMPREF1053_RS08140, WP_005644082.1, HMPREF1053_RS00060, HMPREF1053_RS01820, WP_005646616.1, HMPREF1053_RS01345, WP_005646602.1, HMPREF1053_RS01340